Retrograde endocannabinoid signaling - Panthera pardus (leopard)
KEGG pathway ppad04723
Organism: Panthera pardus (leopard) (Eukaryotes > Animals > Mammals > Carnivora)
Projected from a reference pathway through KEGG orthologs, so not all of it need apply to this organism.
Class: Organismal Systems > Nervous system

Endogenous cannabinoids (endocannabinoids) serve as retrograde messengers at synapses in various regions of the brain. The family of endocannabinoids includes at least five derivatives of arachidonic acid; the two best characterized are arachydonoyl ethanolamide (anandamide, AEA) and 2-arachydonoil glycerol (2AG). They are released from postsynaptic neurons upon postsynaptic depolarization and/or receptor activation. The released endocannabinoids then activate the CB1 receptors (CB1R) at presynaptic terminals and suppress the release of inhibitory transmitter GABA (depolarization-induced suppression of inhibition, DSI) or excitatory transmitter glutamate (depolarization-induced suppression of excitation, DSE) by inhibiting Ca2+ channels. Besides the well-known expression of the CB1R in the plasma membrane, this receptor is also present in mitochondrial membranes, where it reduces the mitochondrial respiration and contributes to DSI. Whereas DSI and DSE result in short-term synaptic plasticity, endocannabinoids also mediate long-term synaptic changes (eCB-LTD). Persistent activation of CB1 receptors over a period of minutes triggers eCB-LTD by a RIM1alpha-dependent mechanism.

## Interactions and regulation (reference wiring, genes placed by orthology)
L-Glutamate activates GRIA1 group (GRIA1, GRIA2, GRIA3, GRIA4) and GRM1/GRM5.
GRM1/GRM5 activates GNAQ.
GNAQ activates PLCB3 group (PLCB3, PLCB2, PLCB4, PLCB1).
PLCB3 group activates Diacylglycerol.
Diacylglycerol activates PRKCA/PRKCB/PRKCG.
D-myo-Inositol 1,4,5-trisphosphate activates ITPR1/ITPR2/ITPR3.
Calcium cation activates PRKCA/PRKCB/PRKCG.
2-Arachidonoylglycerol activates CNR1.
CNR1 activates GNAI2 group (GNAI2, GNAI1, GNAI3, GNAO1, GNB1, GNB2, GNB3, GNB4, GNB5, GNG2, GNG3, GNG4, GNG5, GNG7, GNG8, GNG10, GNG11, GNG14, GNG12, GNG13, GNGT1, GNGT2).
GNAI2 group activates KCNJ3 group (KCNJ3, KCNJ6, KCNJ9, KCNJ5) and MAPK1 group (MAPK1, MAPK3, MAPK8, MAPK10, MAPK9, MAPK11, MAPK12, MAPK14, MAPK13).
GNAI2 group inhibits CACNA1A/CACNA1B and ADCY1 group (ADCY1, ADCY2, ADCY3, ADCY4, ADCY5, ADCY6, ADCY7, ADCY8, ADCY9).
Anandamide activates CNR1.
ADCY1 group activates 3',5'-Cyclic AMP.
3',5'-Cyclic AMP activates PRKACB/PRKACA.
2-Arachidonoylglycerol is linked to CNR1 (relation type not given).
CNR1 is linked to GNAI2 group (relation type not given).
GNAI2 group is linked to ADCY1 group (relation type not given).
ADCY1 group is linked to 3',5'-Cyclic AMP (relation type not given).
3',5'-Cyclic AMP is linked to PRKACB/PRKACA (relation type not given).
PRKACB/PRKACA inhibits ND1 group (ND1, ND2, ND3, ND4, ND4L, ND5, ND6, NDUFV1, NDUFV2, NDUFV3, NDUFA1, NDUFA2, NDUFA3, COXFA4, COXFA4L2, NDUFA5, NDUFA6, NDUFA7, NDUFA8, NDUFA9, NDUFA10, NDUFAB1, NDUFA11, NDUFA12, NDUFA13, NDUFB1, NDUFB2, NDUFB3, NDUFB4, NDUFB5, NDUFB6, NDUFB7, NDUFB8, NDUFB9, NDUFB10, NDUFB11, NDUFS1, NDUFS2, NDUFS3, NDUFS4, NDUFS5, NDUFS6, NDUFS7, NDUFS8, NDUFC1, NDUFC2).
Anandamide is linked to CNR1 (relation type not given).

## Genes
MGLL (109256028): acylglycerol lipase [K01054; EC 3.1.1.23]
PRKCA (109277056): protein kinase C alpha type isoform X1 [K02677; EC 2.7.11.13]
ND1 (6262379): NADH dehydrogenase subunit 1 [K03878; EC 7.1.1.2]
ND2 (6262376): NADH dehydrogenase subunit 2 [K03879; EC 7.1.1.2]
ND3 (6262373): NADH dehydrogenase subunit 3 [K03880; EC 7.1.1.2]
ND4 (6262382): NADH dehydrogenase subunit 4 [K03881; EC 7.1.1.2]
ND4L (6262378): NADH dehydrogenase subunit 4L [K03882; EC 7.1.1.2]
ND5 (6262381): NADH dehydrogenase subunit 5 [K03883; EC 7.1.1.2]
ND6 (6262380): NADH dehydrogenase subunit 6 [K03884; EC 7.1.1.2]
NDUFS1 (109265174): NADH-ubiquinone oxidoreductase 75 kDa subunit, mitochondrial isoform X1 [K03934; EC 7.1.1.2]
NDUFS2 (109257265): NADH dehydrogenase [ubiquinone] iron-sulfur protein 2, mitochondrial isoform X1 [K03935; EC 7.1.1.2]
NDUFS3 (109245162): NADH dehydrogenase [ubiquinone] iron-sulfur protein 3, mitochondrial [K03936; EC 7.1.1.2]
NDUFS4 (109275900): NADH dehydrogenase [ubiquinone] iron-sulfur protein 4, mitochondrial isoform X1 [K03937]
NDUFS5 (109255473): NADH dehydrogenase [ubiquinone] iron-sulfur protein 5 [K03938]
NDUFS6 (109267857): NADH dehydrogenase [ubiquinone] iron-sulfur protein 6, mitochondrial [K03939]
NDUFS7 (109257694): NADH dehydrogenase [ubiquinone] iron-sulfur protein 7, mitochondrial isoform X1 [K03940; EC 7.1.1.2]
NDUFS8 (109246872): NADH dehydrogenase [ubiquinone] iron-sulfur protein 8, mitochondrial isoform X1 [K03941; EC 7.1.1.2]
NDUFV1 (109246866): NADH dehydrogenase [ubiquinone] flavoprotein 1, mitochondrial [K03942; EC 7.1.1.2]
NDUFV2 (109248630): NADH dehydrogenase [ubiquinone] flavoprotein 2, mitochondrial [K03943; EC 7.1.1.2]
NDUFV3 (109256940): NADH dehydrogenase [ubiquinone] flavoprotein 3, mitochondrial isoform X1 [K03944]
NDUFA1 (109250759): NADH dehydrogenase [ubiquinone] 1 alpha subcomplex subunit 1 [K03945]
NDUFA2 (109252177): NADH dehydrogenase [ubiquinone] 1 alpha subcomplex subunit 2 [K03946]
NDUFA3 (109259272): NADH dehydrogenase [ubiquinone] 1 alpha subcomplex subunit 3 isoform X1 [K03947]
COXFA4 (109263751): cytochrome c oxidase subunit NDUFA4 [K03948]
COXFA4L2 (109270365): NADH dehydrogenase [ubiquinone] 1 alpha subcomplex subunit 4-like 2 [K03948]
NDUFA5 (109268916): NADH dehydrogenase [ubiquinone] 1 alpha subcomplex subunit 5 isoform X1 [K03949]
NDUFA6 (109265655): NADH dehydrogenase [ubiquinone] 1 alpha subcomplex subunit 6 [K03950]
NDUFA7 (109254215): NADH dehydrogenase [ubiquinone] 1 alpha subcomplex subunit 7 [K03951]
NDUFA8 (109269855): NADH dehydrogenase [ubiquinone] 1 alpha subcomplex subunit 8 [K03952]
NDUFA9 (109276194): NADH dehydrogenase [ubiquinone] 1 alpha subcomplex subunit 9, mitochondrial [K03953]
NDUFA10 (109264816): NADH dehydrogenase [ubiquinone] 1 alpha subcomplex subunit 10, mitochondrial isoform X1 [K03954]
NDUFAB1 (109255552): acyl carrier protein, mitochondrial [K03955]
NDUFA11 (109255913): NADH dehydrogenase [ubiquinone] 1 alpha subcomplex subunit 11 [K03956]
NDUFB1 (109274474): NADH dehydrogenase [ubiquinone] 1 beta subcomplex subunit 1 [K03957]
NDUFB2 (109269112): NADH dehydrogenase [ubiquinone] 1 beta subcomplex subunit 2, mitochondrial [K03958]
NDUFB3 (109254468): NADH dehydrogenase [ubiquinone] 1 beta subcomplex subunit 3 isoform X1 [K03959]
NDUFB4 (109266455): NADH dehydrogenase [ubiquinone] 1 beta subcomplex subunit 4 isoform X1 [K03960]
NDUFB5 (109275170): NADH dehydrogenase [ubiquinone] 1 beta subcomplex subunit 5, mitochondrial isoform X1 [K03961]
NDUFB6 (109252058): NADH dehydrogenase [ubiquinone] 1 beta subcomplex subunit 6 isoform X1 [K03962]
NDUFB7 (109253972): NADH dehydrogenase [ubiquinone] 1 beta subcomplex subunit 7 [K03963]
NDUFB8 (109272773): NADH dehydrogenase [ubiquinone] 1 beta subcomplex subunit 8, mitochondrial [K03964]
NDUFB9 (109273168): NADH dehydrogenase [ubiquinone] 1 beta subcomplex subunit 9 isoform X1 [K03965]
NDUFB10 (109278136): NADH dehydrogenase [ubiquinone] 1 beta subcomplex subunit 10 [K03966]
NDUFC1 (109249489): NADH dehydrogenase [ubiquinone] 1 subunit C1, mitochondrial [K03967]
NDUFC2 (109267264): NADH dehydrogenase [ubiquinone] 1 subunit C2 [K03968]
CNR1 (109263390): cannabinoid receptor 1 [K04277]
CACNA1A (109254011): voltage-dependent calcium channel P/Q type alpha-1A [K04344]
PRKACB (109246175): cAMP-dependent protein kinase catalytic subunit beta isoform X1 [K04345; EC 2.7.11.11]
PRKACA (109253991): cAMP-dependent protein kinase catalytic subunit alpha isoform X1 [K04345; EC 2.7.11.11]
GNG14 (109254045): guanine nucleotide-binding protein G(I)/G(S)/G(O) subunit gamma-12 [K04347]
GNG12 (109266704): guanine nucleotide-binding protein G(I)/G(S)/G(O) subunit gamma-12 [K04347]
MAPK1 (109259699): mitogen-activated protein kinase 1 [K04371; EC 2.7.11.24]
MAPK3 (109261343): mitogen-activated protein kinase 3 [K04371; EC 2.7.11.24]
MAPK8 (109264550): mitogen-activated protein kinase 8 isoform X1 [K04440; EC 2.7.11.24]
MAPK10 (109276314): mitogen-activated protein kinase 10 isoform X1 [K04440; EC 2.7.11.24]
MAPK9 (109278973): mitogen-activated protein kinase 9 isoform X1 [K04440; EC 2.7.11.24]
MAPK11 (109265257): LOW QUALITY PROTEIN: mitogen-activated protein kinase 11 [K04441; EC 2.7.11.24]
MAPK12 (109265767): mitogen-activated protein kinase 12 isoform X1 [K04441; EC 2.7.11.24]
MAPK14 (109271512): mitogen-activated protein kinase 14 isoform X1 [K04441; EC 2.7.11.24]
MAPK13 (109271515): mitogen-activated protein kinase 13 isoform X1 [K04441; EC 2.7.11.24]
GNAO1 (109270899): guanine nucleotide-binding protein G(o) subunit alpha isoform X1 [K04534]
GNB1 (109273949): guanine nucleotide-binding protein G(I)/G(S)/G(T) subunit beta-1 [K04536]
GNB2 (109251301): guanine nucleotide-binding protein G(I)/G(S)/G(T) subunit beta-2 isoform X1 [K04537]
GNB4 (109275164): guanine nucleotide-binding protein subunit beta-4 [K04538]
GNB5 (109262977): guanine nucleotide-binding protein subunit beta-5 isoform X1 [K04539]
GNG3 (109246597): guanine nucleotide-binding protein G(I)/G(S)/G(O) subunit gamma-3 [K04540]
GNG4 (109248876): guanine nucleotide-binding protein G(I)/G(S)/G(O) subunit gamma-4 isoform X1 [K04541]
GNG5 (109246185): guanine nucleotide-binding protein G(I)/G(S)/G(O) subunit gamma-5 [K04542]
GNG7 (109260809): guanine nucleotide-binding protein G(I)/G(S)/G(O) subunit gamma-7 [K04543]
GNG8 (109253189): guanine nucleotide-binding protein G(I)/G(S)/G(O) subunit gamma-8 isoform X1 [K04544]
GNG10 (109269978): guanine nucleotide-binding protein G(I)/G(S)/G(O) subunit gamma-10 [K04545]
GNG11 (109263699): guanine nucleotide-binding protein G(I)/G(S)/G(O) subunit gamma-11 [K04546]
GNG13 (109259658): guanine nucleotide-binding protein G(I)/G(S)/G(O) subunit gamma-13 [K04547]
GNGT1 (109263698): guanine nucleotide-binding protein G(T) subunit gamma-T1 [K04548]
GNGT2 (109247331): guanine nucleotide-binding protein G(I)/G(S)/G(O) subunit gamma-T2 [K04549]
GRM1 (109252510): metabotropic glutamate receptor 1 isoform X1 [K04603]
GRM5 (109267326): metabotropic glutamate receptor 5 [K04604]
GNAI2 (109247840): guanine nucleotide-binding protein G(i) subunit alpha-2 [K04630]
GNAI1 (109268145): guanine nucleotide-binding protein G(i) subunit alpha-1 [K04630]
GNAI3 (109272000): guanine nucleotide-binding protein G(k) subunit alpha [K04630]
GNAQ (109275364): guanine nucleotide-binding protein G(q) subunit alpha isoform X1 [K04634]
CACNA1B (109260261): voltage-dependent calcium channel N type alpha-1B [K04849]
CACNA1C (109276255): voltage-dependent L-type calcium channel subunit alpha-1C isoform X1 [K04850]
CACNA1D (109247930): voltage-dependent L-type calcium channel subunit alpha-1D isoform X1 [K04851]
CACNA1F (109248097): voltage-dependent L-type calcium channel subunit alpha-1F isoform X1 [K04853]
CACNA1S (109256096): voltage-dependent L-type calcium channel subunit alpha-1S [K04857]
ITPR1 (109254652): inositol 1,4,5-trisphosphate receptor type 1 isoform X1 [K04958]
ITPR2 (109268756): inositol 1,4,5-trisphosphate receptor type 2 isoform X1 [K04959]
ITPR3 (109271454): inositol 1,4,5-trisphosphate receptor type 3 isoform X1 [K04960]
KCNJ3 (109271381): potassium inwardly-rectifying channel subfamily J member 3 [K04997]
KCNJ5 (109250370): potassium inwardly-rectifying channel subfamily J member 5 [K04999]
KCNJ6 (109249784): potassium inwardly-rectifying channel subfamily J member 6 [K05000]
KCNJ9 (109257205): potassium inwardly-rectifying channel subfamily J member 9 [K05002]
GABRA4 (109245500): gamma-aminobutyric acid receptor subunit alpha [K05175]
GABRA2 (109245525): gamma-aminobutyric acid receptor subunit alpha [K05175]
GABRA5 (109258723): gamma-aminobutyric acid receptor subunit alpha [K05175]
GABRA3 (109260191): gamma-aminobutyric acid receptor subunit alpha [K05175]
GABRA6 (109267438): gamma-aminobutyric acid receptor subunit alpha [K05175]
GABRA1 (109267440): gamma-aminobutyric acid receptor subunit alpha [K05175]
GABRB1 (109245493): gamma-aminobutyric acid receptor subunit beta [K05181]
GABRB3 (109258143): gamma-aminobutyric acid receptor subunit beta [K05181]
GABRB2 (109267435): gamma-aminobutyric acid receptor subunit beta [K05181]
GABRD (109273955): gamma-aminobutyric acid receptor subunit delta [K05184]
GABRE (109261240): gamma-aminobutyric acid receptor subunit epsilon [K05185]
GABRG1 (109245549): gamma-aminobutyric acid receptor subunit gamma [K05186]
GABRG3 (109258722): gamma-aminobutyric acid receptor subunit gamma [K05186]
GABRG2 (109267441): gamma-aminobutyric acid receptor subunit gamma [K05186]
GABRP (109267485): gamma-aminobutyric acid receptor subunit pi [K05189]
GABRR2 (109263401): gamma-aminobutyric acid receptor subunit rho [K05190]
GABRR1 (109263402): gamma-aminobutyric acid receptor subunit rho [K05190]
GABRR3 (109266294): gamma-aminobutyric acid receptor subunit rho [K05190]
GABRQ (109260197): gamma-aminobutyric acid receptor subunit theta [K05192]
GRIA1 (109275994): glutamate receptor 1 isoform X1 [K05197]
GRIA2 (109262480): glutamate receptor 2 isoform X1 [K05198]
GRIA3 (109250724): glutamate receptor 3 isoform X1 [K05199]
GRIA4 (109258459): glutamate receptor 4 [K05200]
PLCB3 (109246661): 1-phosphatidylinositol 4,5-bisphosphate phosphodiesterase beta-3 isoform X1 [K05858; EC 3.1.4.11]
PLCB2 (109263166): 1-phosphatidylinositol 4,5-bisphosphate phosphodiesterase beta-2 isoform X1 [K05858; EC 3.1.4.11]
PLCB4 (109274721): 1-phosphatidylinositol 4,5-bisphosphate phosphodiesterase beta-4 isoform X1 [K05858; EC 3.1.4.11]
PLCB1 (109274722): 1-phosphatidylinositol 4,5-bisphosphate phosphodiesterase beta-1 isoform X1 [K05858; EC 3.1.4.11]
GNB3 (109276106): guanine nucleotide-binding protein G(I)/G(S)/G(T) subunit beta-3 [K07825]
GNG2 (109268480): guanine nucleotide-binding protein G(I)/G(S)/G(O) subunit gamma-2 [K07826]
ADCY1 (109267948): adenylate cyclase type 1 [K08041; EC 4.6.1.1]
ADCY2 (109267830): adenylate cyclase type 2 isoform X1 [K08042; EC 4.6.1.1]
ADCY3 (109267527): adenylate cyclase type 3 isoform X1 [K08043; EC 4.6.1.1]
ADCY4 (109254969): adenylate cyclase type 4 isoform X1 [K08044; EC 4.6.1.1]
ADCY5 (109266493): adenylate cyclase type 5 isoform X1 [K08045; EC 4.6.1.1]
ADCY6 (109249043): adenylate cyclase type 6 [K08046; EC 4.6.1.1]
ADCY7 (109270953): adenylate cyclase type 7 isoform X1 [K08047; EC 4.6.1.1]
ADCY8 (109273118): adenylate cyclase type 8 isoform X1 [K08048; EC 4.6.1.1]
ADCY9 (109278247): adenylate cyclase type 9 [K08049; EC 4.6.1.1]
NDUFB11 (109248171): NADH dehydrogenase [ubiquinone] 1 beta subcomplex subunit 11, mitochondrial [K11351]
NDUFA12 (109265353): NADH dehydrogenase [ubiquinone] 1 alpha subcomplex subunit 12 [K11352]
NDUFA13 (109247671): NADH dehydrogenase [ubiquinone] 1 alpha subcomplex subunit 13 [K11353]
PTGS2 (109253602): prostaglandin G/H synthase 2 [K11987; EC 1.14.99.1]
SLC17A7 (109253064): MFS transporter, ACS family, solute carrier family 17 (sodium-dependent inorganic phosphate cotransporter), member 6/7/8 [K12302]
SLC17A8 (109265395): MFS transporter, ACS family, solute carrier family 17 (sodium-dependent inorganic phosphate cotransporter), member 6/7/8 [K12302]
SLC17A6 (109271257): MFS transporter, ACS family, solute carrier family 17 (sodium-dependent inorganic phosphate cotransporter), member 6/7/8 [K12302]
ABHD6 (109279089): abhydrolase domain-containing protein 6 [K13700; EC 3.1.1.23]
DAGLA (109246550): sn1-specific diacylglycerol lipase [K13806; EC 3.1.1.116]
DAGLB (109251190): sn1-specific diacylglycerol lipase [K13806; EC 3.1.1.116]
NAPEPLD (109268121): N-acyl-phosphatidylethanolamine-hydrolysing phospholipase D [K13985; EC 3.1.4.54]
SLC32A1 (109272452): solute carrier family 32 (vesicular inhibitory amino acid transporter) [K15015]
RIMS1 (109248217): regulating synaptic membrane exocytosis protein 1 isoform X1 [K15291]
PRKCB (109255537): protein kinase C beta type isoform X1 [K19662; EC 2.7.11.13]
PRKCG (109259277): protein kinase C gamma type isoform X1 [K19663; EC 2.7.11.13]
